Organism: Glycine max
Source: MapMan bin assignment (PLAZA 5.0)

Genes assigned to this bin (10):
LOC100775367, Glyma.01G024600, LOC100305966, LOC100793015, LOC100790668, LOC100305578, LOC100306487, LOC100306403, LOC100305776, LOC100306676

MapMan bin: Photosynthesis > photophosphorylation > photosystem II > photosynthetic acclimation > thylakoid grana stacking > regulatory factor (CURT)
Identifier: 1.1.1.5.4.2
Parent bin: Photosynthesis > photophosphorylation > photosystem II > photosynthetic acclimation > thylakoid grana stacking
